A KEGG organism pathway
Organism: Legionella cherrii (Prokaryotes > Bacteria > other Gammaproteobacteria > Legionella)
The steps and any description are KEGG's general ones. This genome's genes are matched to them by orthology.

[Reactions]
  1-Hydroxymethylnaphthalene => 1-Naphthaldehyde. 1-Hydroxymethylnaphthalene + NAD+ <=> 1-Naphthaldehyde + NADH + H+ (R06917, EC 1.1.1.1). Catalysed by S-(hydroxymethyl)glutathione dehydrogenase / alcohol dehydrogenase: frmA (NCTC11976_03006); alcohol dehydrogenase, propanol-preferring: adhT (NCTC11976_02215).
  (2-Naphthyl)methanol => 2-Naphthaldehyde. (2-Naphthyl)methanol + NAD+ <=> 2-Naphthaldehyde + NADH + H+ (R06927, EC 1.1.1.1). Catalysed by S-(hydroxymethyl)glutathione dehydrogenase / alcohol dehydrogenase: frmA; alcohol dehydrogenase, propanol-preferring: adhT.

This pathway is Naphthalene degradation - Legionella cherrii.
KEGG pathway lcj00626
Class: Metabolism > Xenobiotics biodegradation and metabolism
